Fatty acid beta-oxidation in Paracoccus zhejiangensis

Class: Lipid metabolism. Proteins placed by automatic annotation (unreviewed entries).

Member: 3-hydroxyacyl-CoA dehydrogenase (EC 1.1.1.35). Genes: CX676_04265 (A0A2H5EVZ0), CX676_09725 (A0A2H5EYM8), CX676_20660 (A0A2H5F5S2)
  a (3S)-3-hydroxyacyl-CoA + NAD(+) = a 3-oxoacyl-CoA + NADH + H(+) [RHEA:22432]
